A KEGG organism pathway
Organism: Haliaeetus leucocephalus (bald eagle) (Eukaryotes > Animals > Birds > Accipitriformes)
Projected from a reference pathway through KEGG orthologs, so not all of it need apply to this organism.
Only part of this genome's gene assignments is listed here.

[Interactions and regulation (reference wiring, genes placed by orthology)]
POMC activates MC1R.
MC1R activates GNAS.
GNAS activates ADCY1 group (ADCY1, ADCY2, ADCY3, ADCY5, ADCY6, ADCY7, ADCY8, ADCY9).
WNT2 group (WNT2, WNT2B, WNT3, WNT3A, WNT4, WNT5B, WNT5A, WNT6, WNT7B, WNT7A, WNT8B, WNT8A, WNT9B, WNT9A, WNT10A, WNT11, WNT16, WNT1, 104831758 [WNT4], 104834861 [WNT11]) activates FZD2 group (FZD2, FZD3, FZD4, FZD5, FZD6, FZD1, FZD7, FZD10, FZD9) by phosphorylation.
FZD2 group activates GNAO1/GNAQ by phosphorylation.
GNAO1/GNAQ activates DVL3/DVL1 by phosphorylation.
DVL3/DVL1 inhibits GSK3B.
GSK3B inhibits CTNNB1 by phosphorylation.
CTNNB1 activates TCF7 group (TCF7, TCF7L1, TCF7L2, LEF1).
TCF7 group induces expression of MITF.
ASIP inhibits MC1R.
PRKACB activates the complex of CREBBP/104828879 [EP300] + CREB1 group (CREB1, CREB3L3, CREB3, CREB3L4, CREB3L2, CREB3L1) by phosphorylation.
The complex of CREBBP/104828879 [EP300] + CREB1 group induces expression of MITF.
KITLG activates KIT.
KIT activates HRAS/KRAS/NRAS.
HRAS/KRAS/NRAS activates RAF1.
RAF1 activates MAP2K1/MAP2K2 by phosphorylation.
MAP2K1/MAP2K2 activates MAPK1 by phosphorylation.
MAPK1 activates MITF by phosphorylation.
MITF induces expression of TYR, TYRP1 and DCT.
GNAO1 group (GNAO1, GNAI2, GNAI1, GNAI3) activates PLCB2 group (PLCB2, PLCB4, PLCB1, 104835260 [PLCB]).
PLCB2 group is linked to CALM3 group (CALM3, CALML4, CALM2, CALM1, 104840235 [CALM]) via Calcium cation.
PLCB2 group is linked to PRKCA/PRKCB via Diacylglycerol.
CALM3 group activates CAMK2B group (CAMK2B, CAMK2G, CAMK2D, CAMK2A).
PRKCA/PRKCB acts indirectly on PRKACB.
PRKCB activates TYR by phosphorylation.

[Genes]
WNT2 (104835815): protein Wnt-2 [K00182]
WNT2B (104838854): protein Wnt-2b [K00182]
WNT3 (104827944): proto-oncogene Wnt-3 [K00312]
WNT3A (104828183): protein Wnt-3a [K00312]
104831758: protein Wnt-4-like [K00408]
WNT4 (104837805): protein Wnt-4 [K00408]
WNT5B (104830934): protein Wnt-5b [K00444]
WNT5A (104834936): protein Wnt-5a [K00444]
WNT6 (104832139): protein Wnt-6 [K00445]
TYR (104838488): tyrosinase [K00505; EC 1.14.18.1]
TYRP1 (104828429): tyrosinase-related protein 1 [K00506; EC 1.14.18.-]
WNT7B (104836612): protein Wnt-7b isoform X1 [K00572]
WNT7A (104842215): protein Wnt-7a [K00572]
WNT8B (104831875): protein Wnt-8b isoform X1 [K00714]
WNT8A (104838876): protein Wnt-8a [K00714]
WNT9B (104827999): protein Wnt-9b [K01064]
WNT9A (104828191): protein Wnt-9a [K01064]
WNT10A (104833128): protein Wnt-10a [K01357]
104834861: protein Wnt-11b-like [K01384]
WNT11 (104837472): protein Wnt-11 [K01384]
WNT16 (104840420): protein Wnt-16 [K01558]
DCT (104838513): dopachrome tautomerase [K01827; EC 5.3.3.12]
CTNNB1 (104831405): catenin beta 1 [K02105]
CALM3 (104831527): calmodulin [K02183]
CALML4 (104834752): calmodulin [K02183]
CALM2 (104837405): calmodulin [K02183]
104840235: calmodulin [K02183]
CALM1 (104841855): calmodulin [K02183]
FZD2 (104827958): frizzled 2 [K02235]
FZD3 (104841459): frizzled 3 [K02329]
DVL3 (104835144): segment polarity protein dishevelled [K02353]
DVL1 (104837943): segment polarity protein dishevelled [K02353]
FZD4 (104838491): frizzled 4 [K02354]
FZD5 (104832792): frizzled 5/8 [K02375]
FZD6 (104837711): frizzled 6 [K02376]
FZD1 (104828707): frizzled 1/7 [K02432]
FZD7 (104832759): frizzled 1/7 [K02432]
TCF7 (104839072): transcription factor 7 [K02620]
PRKCA (104838714): protein kinase C alpha type [K02677; EC 2.7.11.13]
HRAS (104828686): GTPase HRas [K02833]
FZD10 (104840657): frizzled 9/10 [K02842]
FZD9 (104843166): frizzled 9/10 [K02842]
GSK3B (104831713): glycogen synthase kinase-3 beta isoform X1 [K03083; EC 2.7.11.26]
WNT1 (104831178): proto-oncogene Wnt-1 [K03209]
MC1R (104839328): melanocortin 1 receptor [K04199]
PRKACB (104841114): cAMP-dependent protein kinase catalytic subunit beta isoform X1 [K04345; EC 2.7.11.11]
RAF1 (104842226): RAF proto-oncogene serine\/threonine-protein kinase isoform X1 [K04366; EC 2.7.11.1]
MAP2K1 (104834611): dual specificity mitogen-activated protein kinase kinase 1 [K04368; EC 2.7.12.2]
MAP2K2 (104828537): dual specificity mitogen-activated protein kinase kinase 2 [K04369; EC 2.7.12.2]
MAPK1 (104840603): mitogen-activated protein kinase 1 [K04371; EC 2.7.11.24]
TCF7L1 (104828923): transcription factor 7-like 1 [K04490]
TCF7L2 (104830209): transcription factor 7-like 2 [K04491]
LEF1 (104843344): lymphoid enhancer-binding factor 1 isoform X1 [K04492]
104828879: histone acetyltransferase p300-like isoform X1 [K04498; EC 2.3.1.48]
CREBBP (104838568): CREB-binding protein isoform X1 [K04498; EC 2.3.1.48]
CAMK2B (104829024): calcium\/calmodulin-dependent protein kinase type II subunit beta [K04515; EC 2.7.11.17]
CAMK2G (104831906): calcium\/calmodulin-dependent protein kinase type II subunit gamma isoform X1 [K04515; EC 2.7.11.17]
CAMK2D (104836798): calcium\/calmodulin-dependent protein kinase type II subunit delta isoform X1 [K04515; EC 2.7.11.17]
CAMK2A (104838901): calcium\/calmodulin-dependent protein kinase type II subunit alpha isoform X1 [K04515; EC 2.7.11.17]
GNAO1 (104842233): guanine nucleotide-binding protein G(o) subunit alpha [K04534]
GNAI2 (104835083): guanine nucleotide-binding protein G(i) subunit alpha [K04630]
GNAI1 (104840174): guanine nucleotide-binding protein G(i) subunit alpha [K04630]
GNAI3 (104842322): guanine nucleotide-binding protein G(i) subunit alpha [K04630]
GNAS (104833061): guanine nucleotide-binding protein G(s) subunit alpha [K04632]
GNAQ (104832443): guanine nucleotide-binding protein G(q) subunit alpha [K04634]
KIT (104836172): mast\/stem cell growth factor receptor Kit [K05091; EC 2.7.10.1]
POMC (104841479): proopiomelanocortin [K05228]
KITLG (104828343): KIT ligand [K05461]
PLCB2 (104829833): phosphatidylinositol phospholipase C, beta [K05858; EC 3.1.4.11]
104835260: phosphatidylinositol phospholipase C, beta [K05858; EC 3.1.4.11]
PLCB4 (104836308): phosphatidylinositol phospholipase C, beta [K05858; EC 3.1.4.11]
PLCB1 (104836447): phosphatidylinositol phospholipase C, beta [K05858; EC 3.1.4.11]
CREB1 (104830259): cyclic AMP-responsive element-binding protein 1 [K05870]
KRAS (104836701): GTPase KRas [K07827]
NRAS (104838685): GTPase NRas [K07828]
ADCY1 (104837744): adenylate cyclase 1 [K08041; EC 4.6.1.1]
ADCY2 (104834280): adenylate cyclase 2 [K08042; EC 4.6.1.1]
ADCY3 (104841476): adenylate cyclase 3 [K08043; EC 4.6.1.1]
ADCY5 (104832562): adenylate cyclase 5 [K08045; EC 4.6.1.1]
ADCY6 (104831174): adenylate cyclase 6 [K08046; EC 4.6.1.1]
ADCY7 (104842584): adenylate cyclase 7 [K08047; EC 4.6.1.1]
ADCY8 (104837657): adenylate cyclase 8 [K08048; EC 4.6.1.1]
ADCY9 (104838567): adenylate cyclase 9 [K08049; EC 4.6.1.1]
ASIP (104841990): agouti signaling protein [K08725]
CREB3L3 (104828579): cyclic AMP-responsive element-binding protein 3-like protein 3 [K09048]
CREB3 (104829629): cyclic AMP-responsive element-binding protein 3 [K09048]
CREB3L4 (104830592): cyclic AMP-responsive element-binding protein 3-like protein 4 [K09048]
CREB3L2 (104831032): cyclic AMP-responsive element-binding protein 3-like protein 2 [K09048]
CREB3L1 (104839682): cyclic AMP-responsive element-binding protein 3-like protein 1 [K09048]
MITF (104833754): microphthalmia-associated transcription factor isoform X1 [K09455]
EDN1 (104835361): endothelin-1 [K16366]
PRKCB (104833745): protein kinase C beta type [K19662; EC 2.7.11.13]

This pathway is Melanogenesis - Haliaeetus leucocephalus (bald eagle).
KEGG pathway hle04916
Class: Organismal Systems > Endocrine system
